Cardiolipin biosynthesis

Organism: Cyanidioschyzon merolae
Source: Plant Reactome R-CME-1119260; GO: cardiolipin biosynthetic process (GO:0032049)

Inferred computationally, by protein orthology, from the curated rice pathway; names of forms and residue numbers follow that pathway's proteins.

Parent pathway: Fatty acid and lipid metabolism

Steps:

Step 1: CDP-DAG synthesis
Equation: CTP [cytosol] + PA [cytosol] -> CDP-DAG [endoplasmic reticulum membrane] + PPi [cytosol]
Enzyme or catalyst: CYME_CMN215C [endoplasmic reticulum membrane], phosphatidate cytidylyltransferase activity (EC 2.7.7.41)
Where:
  PA = phosphatidate(2-)
  CDP-DAG = CDP-diacylglycerol(2-)

Participating genes (1): CYME_CMN215C